# BnaC04g04400D targets

Organism: Brassica napus
Source: PlantRegMap
Method: promoter motif matches that lie in conserved elements or pass the FunTFBS conservation filter

Targets with a functional binding site (FunTFBS) (488):
BnaC09g11720D BnaC09g53520D BnaC09g11360D BnaA02g04900D BnaA06g32160D BnaC05g25460D BnaA06g32320D BnaA01g06820D BnaA03g50530D BnaC03g22290D BnaC07g48780D BnaA03g01340D BnaA03g35110D BnaA03g37940D BnaC08g41720D BnaC01g02740D BnaA07g14630D BnaC08g46110D BnaC03g77050D BnaC08g16090D BnaA02g36920D BnaC03g08480D BnaCnng19520D BnaA01g01800D BnaA01g27930D
BNAA03G09880D BnaC05g39200D BnaC07g36310D BnaC05g43810D BnaC03g49860D BnaC07g42390D BnaA06g03250D BnaC03g70850D BNAC08G21750D BnaC06g43970D BnaA04g22950D BnaC05g11950D BnaA04g17690D BnaA08g17150D BnaC09g33660D BnaAnng10900D BnaA03g19530D BnaC03g10530D BnaA08g24480D BnaC06g39100D BnaA10g19270D BnaC08g00620D BnaC04g23970D BnaC05g03990D BnaA03g11520D
BnaCnng33360D BnaC03g32380D BnaC09g16040D BnaA03g21930D BnaCnng17460D BnaC05g38600D BnaC01g06780D BnaC03g13190D BnaA03g05890D BnaCnng51590D BnaC03g36530D BnaA03g10490D BnaA01g13090D BNAA01G31890D BnaCnng46720D BnaC03g50440D BnaC08g01540D BnaAnng09160D BnaA10g03880D BnaC01g36950D BnaC03g49150D BnaA04g03980D BnaC05g38230D BnaA02g05410D BNAC02G36770D
BnaC02g42300D BnaC05g33800D BnaC08g01550D BnaC04g32820D BnaCnng17720D BnaA07g18900D BnaC03g04410D BnaA07g23780D BnaA09g15290D BnaA04g22770D BnaC03g23420D BnaC07g10690D BnaC05g30210D BnaA09g43630D BnaA01g28850D BnaC09g44830D BnaA04g10550D BnaC01g37720D BnaC01g01790D BnaA08g09690D BnaC04g08510D BnaA10g19450D BnaC04g56150D BnaC03g76040D BnaA01g01810D
BnaC03g17260D BnaC01g08420D BnaC05g04000D BnaC05g10520D BnaA05g21030D BnaA10g20830D BnaA03g49190D BnaC05g09150D BnaA09g02020D BnaC04g44320D BnaA03g03530D BnaC04g41330D BnaC01g39330D BnaA10g00280D BnaC06g06420D BnaA09g49670D BnaA03g21230D BnaC01g01330D BNAA06G14220D BnaA01g06420D BnaA07g11220D BnaA02g28620D BnaC01g00840D BnaC09g04200D BnaA05g25030D
BnaCnng16200D BnaC07g46690D BNAC05G04010D BnaC09g31680D BnaA01g33890D BnaA05g16530D BnaA05g28410D BnaA07g32400D BnaC03g21720D BnaA10g09650D BnaC07g40620D BnaA06g21450D BnaC04g35930D BnaA05g22640D BnaCnng24950D BnaA07g28140D BnaC05g39570D BnaA09g35820D BnaC03g70860D BnaC01g08990D BnaC03g05800D BnaA02g09200D BnaC03g40810D BnaA08g14550D BnaC01g00330D
BnaA06g11210D BnaA03g51070D BnaC07g28360D BnaAnng17200D BnaC03g26720D BnaA05g21210D BnaCnng08990D BnaC08g27320D BnaC04g01970D BnaA06g28440D BnaC05g29130D BnaC01g37460D BnaA08g18480D BnaA02g17260D BnaA03g15370D BnaC08g29580D BnaC01g03690D BnaC02g13720D BnaCnng73390D BnaC08g07850D BnaA07g23790D BnaC02g06910D BnaAnng03670D BnaC09g15210D BnaA03g21220D
BnaC05g19820D BnaA10g19140D BnaC08g02620D BnaC09g38450D BnaA04g14740D BnaC09g20440D BnaC01g14090D BnaA05g22990D BnaC02g38190D BNAC04G05420D BnaC07g07130D BNAA10G29050D BnaC05g12750D BnaA05g25070D BnaA09g34590D BnaC09g48510D BnaA09g47860D BnaA03g07490D BnaC02g38610D BnaA04g16590D BnaC09g37690D BnaA04g26180D BNAA09G23370D BnaA03g47100D BnaA03g14280D
BnaA10g05890D BnaC07g39280D BnaC04g42050D BnaC03g62490D BnaC08g30010D BnaC03g06030D BNAC07G05930D BnaCnng07600D BnaC06g15000D BnaC09g36660D BnaA01g07320D BnaC01g17580D BnaA03g01990D BnaA05g29460D BnaA08g31050D BnaA06g14730D BnaCnng56810D BnaA05g05640D BnaC08g16080D BnaA03g42620D BnaC06g24620D BnaC01g36040D BnaA08g27820D BNAC06G34540D BnaCnng63310D
BnaC07g14020D BnaC08g20540D BnaA05g35010D BnaC03g77170D BnaA09g50930D BnaC02g37090D BnaA07g16210D BnaA04g23990D BnaC05g12610D BnaC01g35940D BnaC01g23120D BnaC03g07650D BnaA04g16560D BnaA01g34790D BnaA10g03890D BnaC06g31070D BnaA07g29910D BnaC05g38150D BnaA05g04850D BnaA03g56130D BnaA01g29420D BnaA05g35500D BnaC06g13140D BnaC07g42400D BnaA07g17190D
BnaA05g34250D BnaC05g13220D BnaC06g29990D BNAA07G15110D BNAA02G28700D BnaC03g03480D BnaA02g08390D BnaA02g07800D BnaA08g31740D BnaC03g12510D BnaC01g33540D BnaC06g32630D BnaC01g17570D BnaC09g42840D BnaA03g27380D BnaC01g16980D BnaA09g31130D BnaA03g11340D BnaA03g02470D BnaC03g37890D BnaA07g33530D BnaC09g22930D BnaA02g29060D BnaA09g07300D BnaA10g09180D
BnaCnng04710D BnaC01g02940D BnaA10g09470D BNAC02G10870D BnaC03g01030D BnaC07g02580D BnaC05g16150D BnaA01g28930D BnaC02g02880D BnaC04g14740D BnaA03g14220D BnaA08g31730D BnaA05g24050D BnaC04g26530D BnaA05g18520D BnaC01g36100D BnaC08g42270D BnaC04g04190D BnaA01g37210D BnaA09g31100D BnaC09g17490D BnaA03g04490D BnaA03g16130D BNAA06G07720D BnaA09g41660D
BnaA09g55270D BnaA07g18020D BnaC03g17030D BnaA01g31180D BnaA03g04270D BnaC08g37680D BnaAnng32080D BnaC01g24700D BnaA04g20890D BnaC08g18780D BnaA08g19410D BnaA09g49660D BnaA02g04890D BnaC01g17700D BnaC02g05670D BnaA03g31490D BnaC09g43040D BnaA08g20530D BnaC05g19520D BNACNNG30940D BnaA02g09170D BnaA06g14740D BnaC03g22770D BnaC07g41210D BnaA06g03080D
BnaC04g46450D BnaC07g24250D BnaC09g31740D BnaC02g15670D BnaA04g13600D BnaA03g54190D BNAC04G39910D BnaC08g39620D BnaC09g38440D BnaA04g00210D BnaC09g54400D BnaCnng69890D BnaC04g16900D BnaA10g29220D BnaCnng07580D BnaA03g14060D BnaC07g24750D BnaC06g41780D BnaA04g14800D BnaC05g23700D BnaC04g37620D BnaC04g05510D BnaAnng20870D BnaC07g24300D BnaAnng33040D
BnaCnng08810D BnaC05g42860D BnaAnng17190D BnaA06g10360D BnaAnng23670D BnaAnng25820D BnaC08g37130D BnaA04g28780D BnaA07g19960D BnaA09g29600D BnaA05g15390D BnaCnng02630D BnaA10g15890D BnaC03g10110D BnaCnng08800D BnaC04g41820D BNAA10G03900D BnaA04g16010D BnaC01g17000D BnaA01g29430D BnaA07g27720D BnaA02g32410D BnaA07g21670D BnaC04g50180D BNAC02G35000D
BnaA05g12290D BnaA07g15460D BnaC03g60540D BnaC09g38660D BnaA10g02190D BnaC01g02930D BnaA10g16370D BnaCnng15410D BnaC06g24610D BnaC03g05020D BnaA07g14020D BNAC02G03310D BnaA09g44950D BNAC08G36260D BnaC09g41370D BnaC04g14950D BnaCnng26160D BnaC07g13050D BnaC07g11340D BnaA10g15040D BnaA09g47870D BnaC03g71830D BnaA06g27110D BnaC03g02980D BnaA06g09070D
BnaA07g13170D BnaC01g43370D BnaC02g24380D BnaA06g27240D BnaC07g15090D BnaC03g67900D BnaAnng25450D BNACNNG42070D BnaC09g37700D BnaC01g00600D BNAC04G56340D BnaA01g31020D BNAC06G40400D BnaUnng01310D BnaA07g34330D BnaA09g03940D BnaAnng23880D BnaCnng07110D BnaA06g27540D BnaA05g29980D BnaA04g13660D BNAC03G38190D BnaA09g00770D BnaA01g01660D BnaC05g17240D
BnaA01g14400D BnaA02g33540D BnaA04g27090D BnaC06g20170D BNAA08G15670D BnaA01g14420D BnaA07g05580D BnaC04g11770D BNAC01G09000D BnaA09g09830D BnaA07g08880D BnaA09g23120D BnaCnng59870D BnaC08g48810D BnaA03g22690D BnaA10g00560D BnaA07g35470D BnaA10g10710D BnaC05g42700D BnaCnng22130D BnaC03g62450D BnaA01g05720D BnaA03g47110D BnaA06g23730D BnaC09g01450D
BnaA07g17520D BnaC05g47180D BnaA07g13160D BnaA07g06910D BnaC03g10670D BnaCnng47540D BnaA09g16420D BnaC06g30670D BnaC03g44980D BnaA09g51510D BnaA10g19990D BnaA03g43210D BnaC09g50760D BnaC04g48630D BnaA07g23190D BnaA09g11080D BnaC01g38630D BnaC07g33720D BnaC09g43770D BnaA05g02290D BnaA06g24090D BnaA03g32790D BnaA05g28530D BnaCnng34110D BnaA01g07330D
BnaC09g31460D BnaA02g02240D BnaA06g09340D BnaA08g11640D BnaC05g34130D BnaC06g02150D BnaCnng39280D BnaC01g36910D BnaC01g07550D BnaA07g37130D BnaC08g06280D BnaC03g35100D BnaC06g36860D
